Transport, Outer Membrane Porin in Thermus filiformis ATCC 43280
Subsystem of EMBL GEMs Thermus filiformis ATCC 43280, a genome-scale metabolic model of Thermus filiformis ATCC 43280. It holds 24 reactions.
The model file names no subsystems; reactions are grouped by the subsystem or pathway that their identifiers have in BiGG, VMH, KEGG or MetaCyc, so a group may be only a fragment of its pathway.

- Chloride [extracellular space] <=> Chloride [periplasm]. Chloride (Cl-1) transport via diffusion (extracellular to periplasm), no gene assigned.
- Co2+ [extracellular space] <=> Co2+ [periplasm]. Cobalt (Co+2) transport via diffusion (extracellular to periplasm), no gene assigned.
- Cu2+ [extracellular space] <=> Cu2+ [periplasm]. Copper (Cu+2) transport via diffusion (extracellular to periplasm), no gene assigned.
- L-Cysteine [extracellular space] <=> L-Cysteine [periplasm]. L-cysteine transport via diffusion (extracellular to periplasm), no gene assigned.
- D-Alanine [extracellular space] <=> D-Alanine [periplasm]. D-Alanine transport via diffusion (extracellular to periplasm), no gene assigned.
- Decanoate (n-C10:0) [extracellular space] <=> Decanoate (n-C10:0) [periplasm]. Decanoate transport via diffusion (extracellular to periplasm), no gene assigned.
- Formamide [extracellular space] <=> Formamide [periplasm]. Formamide transport via diffusion extracellular to periplasm, no gene assigned.
- D-Gluconate [extracellular space] <=> D-Gluconate [periplasm]. D-gluconate transport via diffusion (extracellular to periplasm), no gene assigned.
- D-Glucose [extracellular space] <=> D-Glucose [periplasm]. Glucose transport via diffusion (extracellular to periplasm), no gene assigned.
- Glycerol 3-phosphate [extracellular space] <=> Glycerol 3-phosphate [periplasm]. Glycerol-3-phosphate transport via diffusion (extracellular to periplasm), no gene assigned.
- H2O [extracellular space] <=> H2O [periplasm]. H2O transport via diffusion (extracellular to periplasm), spontaneous (no gene).
- Hg2+ [extracellular space] <=> Hg2+ [periplasm]. Mercury (Hg+2) transport via diffusion (extracellular to periplasm), no gene assigned.
- Hexanoate (n-C6:0) [extracellular space] <=> Hexanoate (n-C6:0) [periplasm]. Hexanoate transport via diffusion (extracellular to periplasm), no gene assigned.
- L-Leucine [extracellular space] <=> L-Leucine [periplasm]. L-leucine transport via diffusion (extracellular to periplasm), no gene assigned.
- Magnesium [extracellular space] <=> Magnesium [periplasm]. Magnesium (Mg+2) transport via diffusion (extracellular to periplasm), no gene assigned.
- Molybdate [extracellular space] <=> Molybdate [periplasm]. Molybdate transport via diffusion (extracellular to periplasm), no gene assigned.
- Ammonium [extracellular space] <=> Ammonium [periplasm]. Ammonia transport via diffusion (extracellular to periplasm), spontaneous (no gene).
- Nickel [extracellular space] <=> Nickel [periplasm]. Nickel transport via diffusion (extracellular to periplasm), no gene assigned.
- Octanoate (n-C8:0) [extracellular space] <=> Octanoate (n-C8:0) [periplasm]. Octanoate transport via diffusion (extracellular to periplasm), no gene assigned.
- Propionate (n-C3:0) [extracellular space] <=> Propionate (n-C3:0) [periplasm]. Propionate transport via diffusion, no gene assigned.
- Putrescine [extracellular space] <=> Putrescine [periplasm]. Putrescine transport via diffusion (extracellular to periplasm), no gene assigned.
- D-Ribose [extracellular space] <=> D-Ribose [periplasm]. Ribose transport via diffusion (extracellular to periplasm), no gene assigned.
- Spermidine [extracellular space] <=> Spermidine [periplasm]. Spermidine transport via diffusion (extracellular to periplasm), no gene assigned.
- L-Valine [extracellular space] <=> L-Valine [periplasm]. L-valine transport via diffusion (extracellular to periplasm), no gene assigned.